IMP biosynthesis via salvage pathway in Litomosoides sigmodontis

Class: Purine metabolism. Proteins placed by automatic annotation (unreviewed entries).

Sub-pathway: IMP from AMP
Step 1 of 1: AMP deaminase (EC 3.5.4.6). Genes: NLS_LOCUS2992 (A0A3P6T4S2)
  AMP + H2O + H(+) = IMP + NH4(+) [RHEA:14777]
